Lanosterol biosynthesis in Strigomonas culicis

Class: Terpene metabolism. Proteins placed by automatic annotation (unreviewed entries).

Sub-pathway: lanosterol from farnesyl diphosphate
Step 1 of 3: squalene synthase (EC 2.5.1.21). Genes: STCU_00867 (S9W9C1), STCU_02308 (S9WBE5)
  2 (2E,6E)-farnesyl diphosphate + NADPH + H(+) = squalene + 2 diphosphate + NADP(+) [RHEA:32295]
  2 (2E,6E)-farnesyl diphosphate + NADH + H(+) = squalene + 2 diphosphate + NAD(+) [RHEA:32299]
Step 2 of 3: squalene monooxygenase (EC 1.14.14.17). Genes: STCU_01176 (S9U313), STCU_06206 (S9UC57)
  squalene + reduced [NADPH--hemoprotein reductase] + O2 = (S)-2,3-epoxysqualene + oxidized [NADPH--hemoprotein reductase] + H2O + H(+) [RHEA:25282]
